MapMan bin: Protein homeostasis > ubiquitin-proteasome system > ubiquitin-fold protein conjugation > Cullin-based ubiquitylation complexes > SKP1-CUL1-FBX (SCF) E3 ubiquitin ligase complexes > F-BOX substrate adaptor activities > substrate adaptor (EDL)
Species: Acer truncatum
Database: MapMan bin assignment (PLAZA 5.0)
Identifier: 19.2.2.8.1.4.2
Parent bin: Protein homeostasis > ubiquitin-proteasome system > ubiquitin-fold protein conjugation > Cullin-based ubiquitylation complexes > SKP1-CUL1-FBX (SCF) E3 ubiquitin ligase complexes > F-BOX substrate adaptor activities

Genes assigned to this bin (2):
- Atru.chr5.1364
- Atru.chr8.389
